Riboflavin metabolism in Corynebacterium incognitum
Subsystem of 2754725.3 (emmamglass/ProbioticsAndWomensHealth), a genome-scale metabolic model of Corynebacterium incognitum. It holds 10 reactions and 12 genes.
The model file names no subsystems; reactions are grouped by the subsystem or pathway that their identifiers have in BiGG, VMH, KEGG or MetaCyc, so a group may be only a fragment of its pathway.
The model names genes by KEGG entries, such as rter:IDM49_09095. These are probably homologs, not this organism's own genes.

1. 5-amino-6-(5-phosphoribitylamino)uracil phosphatase, EC 3.1.3.-, 3.1.3.104
   5-Amino-6--5-phosphoribitylaminouracil + H2O => 4--1-D-Ribitylamino-5-aminouracil + Phosphate  (cytosol)
   Genes: rter:IDM49_09095 or erm:EYR00_04730 or ntm:BTDUT50_04865

2. 5-amino-6-(D-ribitylamino)uracil butanedionetransferase, EC 2.5.1.78
   4--1-D-Ribitylamino-5-aminouracil + 3-4-dihydroxy-2-butanone4-phosphate => 2 H2O + Phosphate + H+ + 6-7-Dimethyl-8--1-D-ribityllumazine  (cytosol)
   Genes: cdo:CDOO_07655

3. 6,7-Dimethyl-8-(1-D-ribityl)lumazine:6,7-dimethyl-8-(1-D-ribityl), EC 2.5.1.9
   2 6-7-Dimethyl-8--1-D-ribityllumazine + H+ => Riboflavin + 4--1-D-Ribitylamino-5-aminouracil  (cytosol)
   Genes: cmq:B840_06650

4. ATP:riboflavin 5'-phosphotransferase, EC 2.7.1.26
   ATP + Riboflavin <=> ADP + FMN  (cytosol)
   Genes: sbr:SY1_23010 or cstr:CBE89_05805

5. Fmn Hydrolase, EC 3.1.3.-, 3.1.3.102, 3.1.3.2
   FMN + H2O => Riboflavin + Phosphate + H+  (cytosol)
   Genes: rter:IDM49_09095 or pkc:PKB_2997 or erm:EYR00_04730

6. ATP:FMN adenylyltransferase, EC 2.7.7.2
   ATP + FMN => PPi + FAD  (cytosol)
   Genes: sbr:SY1_23010 or cstr:CBE89_05805

7. 5-Amino-6-(5-Phosphoribitylamino)Uracil:Nadp+ 1'-Oxidoreductase, EC 1.1.1.193
   NADP + 5-Amino-6--5-phosphoribitylaminouracil <=> NADPH + H+ + 5-Amino-6--5-phosphoribosylaminouracil  (cytosol)
   Genes: csp:WM42_0161 or sco:SCO6058

8. 3,4-Dihydroxy-2-butanone 4-phosphate synthase, EC 4.1.99.12
   D-Ribulose5-phosphate => 3-4-dihydroxy-2-butanone4-phosphate + Formate + H+  (cytosol)
   Genes: ccj:UL81_06330

9. GTP 7,8-8,9-dihydrolase (diphosphate-forming), EC 3.5.4.25
   3 H2O + GTP => PPi + Formate + 3 H+ + 2,5-Diamino-6-(5'-phosphoribosylamino)-4-pyrimidineone  (cytosol)
   Genes: ccj:UL81_06330 or arn:CGK93_10245

10. 2,5-Diamino-6-hydroxy-4-(5-phosphoribosylamino)-pyrimidine 2-aminohydrolase, EC 3.5.4.26
   2,5-Diamino-6-(5'-phosphoribosylamino)-4-pyrimidineone + H2O + H+ => 5-Amino-6--5-phosphoribosylaminouracil + NH3  (cytosol)
   Genes: csp:WM42_0161